Cofactor and Prosthetic Group Biosynthesis in Gloeobacter violaceus PCC 7421
Subsystem of EMBL GEMs Gloeobacter violaceus PCC 7421, a genome-scale metabolic model of Gloeobacter violaceus PCC 7421. It holds 107 reactions and 91 genes.
The model file names no subsystems; reactions are grouped by the subsystem or pathway that their identifiers have in BiGG, VMH, KEGG or MetaCyc, so a group may be only a fragment of its pathway.

1. 4-Hydroxy-L-threonine kinase (4HTHRK), EC 2.7.1
   4-Hydroxy-L-threonine + ATP -> ADP + H+ + O-Phospho-4-hydroxy-L-threonine  (cytosol)

2. Pyridoxine 5'-phosphate synthase (PDX5PS)
   1-deoxy-D-xylulose 5-phosphate + NAD+ + O-Phospho-4-hydroxy-L-threonine -> CO2 + H+ + 2 H2O + NADH + Pyridoxine 5'-phosphate + Phosphate  (cytosol)
   Genes: NP_923916.1

3. Pyridoxine 5'-phosphate oxidase (PDX5POi), EC 1.4.3.5
   O2 + Pyridoxine 5'-phosphate -> Hydrogen peroxide + Pyridoxal 5'-phosphate  (cytosol)
   Genes: NP_925183.1

4. D-alanine transaminase (ALATA_D2)
   D-Alanine + Pyridoxal 5'-phosphate -> Pyridoxamine 5'-phosphate + Pyruvate  (cytosol)

5. Pyridoxamine 5'-phosphate oxidase (PYAM5PO), EC 1.4.3.5
   H2O + O2 + Pyridoxamine 5'-phosphate -> Hydrogen peroxide + Ammonium + Pyridoxal 5'-phosphate  (cytosol)
   Genes: NP_925183.1

6. Pyridoxal 5-phosphate phosphatase (PYDXPP), EC 3.1.3.74
   H2O + Pyridoxal 5'-phosphate -> Phosphate + Pyridoxal  (cytosol)
   Genes: NP_923779.1

7. Pyridoxal kinase (PYDXK), EC 2.7.1.35
   ATP + Pyridoxal -> ADP + H+ + Pyridoxal 5'-phosphate  (cytosol)

8. 1-deoxy-D-xylulose 5-phosphate synthase (DXPS), EC 2.2.1.7
   Glyceraldehyde 3-phosphate + H+ + Pyruvate -> CO2 + 1-deoxy-D-xylulose 5-phosphate  (cytosol)
   Genes: NP_923140.1

9. 1-deoxy-D-xylulose reductoisomerase (DXPRIi), EC 1.1.1.267
   1-deoxy-D-xylulose 5-phosphate + H+ + NADPH -> 2-C-methyl-D-erythritol 4-phosphate + NADP+  (cytosol)
   Genes: NP_925198.1

10. 2-C-methyl-D-erythritol 4-phosphate cytidylyltransferase (MEPCT), EC 2.7.7.60
   2-C-methyl-D-erythritol 4-phosphate + CTP + H+ -> 4-(cytidine 5'-diphospho)-2-C-methyl-D-erythritol + Diphosphate  (cytosol)
   Genes: NP_925737.1

11. 4-(cytidine 5'-diphospho)-2-C-methyl-D-erythritol kinase (CDPMEK), EC 2.7.1.148
   4-(cytidine 5'-diphospho)-2-C-methyl-D-erythritol + ATP -> 2-phospho-4-(cytidine 5'-diphospho)-2-C-methyl-D-erythritol + ADP + H+  (cytosol)
   Genes: NP_923048.1

12. 2-C-methyl-D-erythritol 2,4-cyclodiphosphate synthase (MECDPS), EC 4.6.1.12
   2-phospho-4-(cytidine 5'-diphospho)-2-C-methyl-D-erythritol -> 2-C-methyl-D-erythritol 2,4-cyclodiphosphate + CMP  (cytosol)
   Genes: NP_926493.1

13. Thiazole phosphate synthesis (THZPSN)
   ATP + L-Cysteine + 1-deoxy-D-xylulose 5-phosphate + L-Tyrosine -> 4-Methyl-5-(2-phosphoethyl)-thiazole + L-Alanine + AMP + CO2 + H+ + H2O + Diphosphate + 4-Hydroxy-benzyl alcohol  (cytosol)
   Genes: NP_923348.1 or NP_924753.1

14. Thiamine-phosphate diphosphorylase (TMPPP), EC 2.5.1.3
   2-Methyl-4-amino-5-hydroxymethylpyrimidine diphosphate + 4-Methyl-5-(2-phosphoethyl)-thiazole + H+ -> Diphosphate + Thiamin monophosphate  (cytosol)
   Genes: NP_923349.1 or NP_924457.1

15. Thiamine-phosphate kinase (TMPK), EC 2.7.4.16
   ATP + Thiamin monophosphate -> ADP + Thiamine diphosphate  (cytosol)
   Genes: NP_926244.1

16. Pyridoxine 5-phosphate phosphatase (PDXPP), EC 3.1.3.74
   H2O + Pyridoxine 5'-phosphate -> Phosphate + Pyridoxine  (cytosol)
   Genes: NP_923779.1

17. Pyridoxine kinase (PYDXNK), EC 2.7.1.35
   ATP + Pyridoxine -> ADP + H+ + Pyridoxine 5'-phosphate  (cytosol)

18. 4-aminobenzoate synthase (ADCL), EC 4.1.3.38
   4-amino-4-deoxychorismate -> 4-Aminobenzoate + H+ + Pyruvate  (cytosol)
   Genes: NP_924076.1

19. Dihydropteroate synthase (DHPS2), EC 2.5.1.15
   4-Aminobenzoate + 6-hydroxymethyl-dihydropterin pyrophosphate -> Dihydropteroate + Diphosphate  (cytosol)
   Genes: NP_923486.1

20. Dihydrofolate synthase (DHFS), EC 6.3.2.17
   ATP + Dihydropteroate + L-Glutamate -> ADP + 7,8-Dihydrofolate + H+ + Phosphate  (cytosol)
   Genes: NP_923486.1 or NP_924234.1

21. Dihydrofolate reductase (DHFR), EC 1.5.1.3
   7,8-Dihydrofolate + H+ + NADPH <-> NADP+ + 5,6,7,8-Tetrahydrofolate  (cytosol)
   Genes: NP_925422.1

22. 5-amino-6-(5-phosphoribosylamino)uracil reductase (APRAUR), EC 1.1.1.193
   5-Amino-6-(5'-phosphoribosylamino)uracil + H+ + NADPH -> 5-Amino-6-(5'-phosphoribitylamino)uracil + NADP+  (cytosol)
   Genes: NP_924196.1 or NP_926480.1

23. Pyrimidine phosphatase (PMDPHT), EC 3.1.3.-
   5-Amino-6-(5'-phosphoribitylamino)uracil + H2O -> 4-(1-D-Ribitylamino)-5-aminouracil + Phosphate  (cytosol)

24. Riboflavin synthase (RBFSa), EC 2.5.1.78
   4-(1-D-Ribitylamino)-5-aminouracil + 3,4-dihydroxy-2-butanone 4-phosphate -> 6,7-Dimethyl-8-(1-D-ribityl)lumazine + 2 H2O + Phosphate  (cytosol)
   Genes: NP_923988.1

25. Riboflavin synthase (RBFSb), EC 2.5.1.9
   2 6,7-Dimethyl-8-(1-D-ribityl)lumazine -> 4-(1-D-Ribitylamino)-5-aminouracil + Riboflavin  (cytosol)
   Genes: NP_926550.1

26. Riboflavin kinase (RBFK), EC 2.7.1.26
   ATP + Riboflavin -> ADP + FMN + H+  (cytosol)
   Genes: NP_923163.1

27. FMN adenylyltransferase (FMNAT), EC 2.7.7.2
   ATP + FMN + H+ -> FAD + Diphosphate  (cytosol)
   Genes: NP_923163.1

28. FMN reductase (FMNRx), EC 1.5.1.42
   FMN + H+ + NADH -> Reduced FMN + NAD+  (cytosol)
   Genes: NP_925711.1 or NP_926774.1

29. FMN reductase (FMNRx2), EC 1.5.1.39
   FMN + H+ + NADPH -> Reduced FMN + NADP+  (cytosol)
   Genes: NP_925711.1

30. Aspartate 1-decarboxylase (ASP1DC), EC 4.1.1.15
   L-Aspartate + H+ -> Beta-Alanine + CO2  (cytosol)
   Genes: NP_925168.1 or NP_925791.1 or NP_927174.1

31. Pantothenate synthase (PANTS), EC 6.3.2.1
   Beta-Alanine + ATP + (R)-Pantoate -> AMP + H+ + (R)-Pantothenate + Diphosphate  (cytosol)
   Genes: NP_924752.1

32. Pantothenate kinase (PNTK), EC 2.7.1.33
   ATP + (R)-Pantothenate -> D-4'-Phosphopantothenate + ADP + H+  (cytosol)
   Genes: NP_925940.1

33. L-aspartate oxidase (ASPO3)
   L-Aspartate + Ubiquinone-8 -> H+ + Iminoaspartate + Ubiquinol-8  (cytosol)
   Genes: NP_923792.1

34. Quinolinate synthase (QULNS), EC 2.5.1.72
   Dihydroxyacetone phosphate + Iminoaspartate -> 2 H2O + Phosphate + Quinolinate  (cytosol)
   Genes: NP_923138.1

35. Nicotinate-nucleotide diphosphorylase (carboxylating) (NNDPR), EC 2.4.2.19
   2 H+ + 5-Phospho-alpha-D-ribose 1-diphosphate + Quinolinate -> CO2 + Nicotinate D-ribonucleotide + Diphosphate  (cytosol)
   Genes: NP_923834.1

36. L-aspartate oxidase (ASPO5), EC 1.5.99
   L-Aspartate + Fumarate -> H+ + Iminoaspartate + Succinate  (cytosol)
   Genes: NP_923792.1

37. L-aspartate oxidase (ASPO6), EC 1.4.3.16
   L-Aspartate + O2 -> H+ + Hydrogen peroxide + Iminoaspartate  (cytosol)
   Genes: NP_923792.1

38. Biotin synthase (ala-L producing) (BTS2)
   L-Cysteine + Dethiobiotin -> L-Alanine + Biotin + 2 H+  (cytosol)
   Genes: NP_927274.1

39. Biotin synthase (BTS3r), EC 2.8.1.6
   Dethiobiotin + 2 Sulfur <-> Biotin + Hydrogen sulfide  (cytosol)

40. Biotin synthase (BTS4), EC 2.8.1.6
   S-Adenosyl-L-methionine + Dethiobiotin + Sulfur -> Biotin + 5'-Deoxyadenosine + H+ + L-Methionine  (cytosol)
   Genes: NP_927274.1

41. 5'-deoxyadenosine nuclosidase (5DOAN)
   5'-Deoxyadenosine + H2O -> 5'-deoxyribose + Adenine  (cytosol)

42. Chorismate pyruvate lyase (CHRPL), EC 4.1.3.40
   Chorismate -> 4-Hydroxybenzoate + Pyruvate  (cytosol)
   Genes: NP_923890.1

43. Hydroxybenzoate octaprenyltransferase (HBZOPT), EC 2.5.1.39
   4-Hydroxybenzoate + All-trans-Octaprenyl diphosphate -> 3-Octaprenyl-4-hydroxybenzoate + Diphosphate  (cytosol)
   Genes: NP_926374.1

44. Octaprenyl-hydroxybenzoate decarboxylase (OPHBDC), EC 4.1.1.98
   3-Octaprenyl-4-hydroxybenzoate + H+ -> 2-Octaprenylphenol + CO2  (cytosol)
   Genes: NP_923475.1 or NP_925956.1

45. 2-Octaprenylphenol hydroxylase (OPHHX)
   2-Octaprenylphenol + 0.5 O2 -> 2-Octaprenyl-6-hydroxyphenol  (cytosol)
   Genes: NP_924414.1 or NP_927358.1

46. Cyclic pyranopterin monophosphate synthase (CPMPS), EC 4.1.99.18
   GTP + H2O -> Cyclic pyranopterin monophosphate + Diphosphate  (cytosol)

47. Molybdopterin synthase (MPTS)
   Cyclic pyranopterin monophosphate + Cu2+ + 2 MoaD Protein with thiocarboxylate -> 5 H+ + 2 MoaD Protein with carboxylate + Molybdopterin  (cytosol)
   Genes: NP_927312.1 and NP_927313.1

48. Molybdopterin synthase sulfurylase (MPTSS)
   ATP + H+ + MoaD Protein with carboxylate -> MoaD Protein with bound AMP + Diphosphate  (cytosol)

49. MoaD sulfuration (nadh, assumed) (MOADSUx)
   IscS with bound sulfur + MoaD Protein with bound AMP + NADH -> AMP + IscS sulfur acceptor protein + MoaD Protein with thiocarboxylate + NAD+  (cytosol)
   Genes: NP_927312.1 and NP_927330.1

50. ISC Cysteine desulfuration (ICYSDS)
   L-Cysteine + IscS sulfur acceptor protein -> L-Alanine + IscS with bound sulfur  (cytosol)
   Genes: NP_927330.1

51. ISC [2Fe-2S] regeneration (I2FE2SR)
   [2Fe-1S] desulfurated iron-sulfur cluster + IscS with bound sulfur + IscU scaffold protein -> 4 H+ + IscS sulfur acceptor protein + IscU with bound [2Fe-2S] cluster  (cytosol)
   Genes: NP_924320.1 and NP_927330.1

52. ISC [2Fe-2S] Transfer (I2FE2ST)
   4 H+ + IscU with bound [2Fe-2S] cluster -> [2Fe-2S] iron-sulfur cluster + IscU scaffold protein  (cytosol)

53. Biotin synthase (BTS5)
   [2Fe-2S] iron-sulfur cluster + S-Adenosyl-L-methionine + Dethiobiotin -> [2Fe-1S] desulfurated iron-sulfur cluster + Biotin + 5'-Deoxyadenosine + H+ + L-Methionine  (cytosol)
   Genes: NP_927274.1

54. Molybdopterin adenylyltransferase (MPTAT), EC 2.7.7.75
   ATP + H+ + Molybdopterin -> Adenylated molybdopterin + Diphosphate  (cytosol)
   Genes: NP_923612.1

55. Bis-molybdenum cofactor synthase (BMOCOS)
   Molybdenum cofactor + Adenylated molybdopterin -> AMP + Bis-molybdenum cofactor + Cu2+  (cytosol)
   Genes: NP_926685.1

56. Bis-molybdopterin guanine dinucleotide synthase (single GDP) (BMOGDS1)
   Bis-molybdenum cofactor + GTP + H+ -> Bis-molybdopterin mono-guanine dinucleotide + Diphosphate  (cytosol)
   Genes: NP_923074.1

57. Bis-molybdopterin guanine dinucleotide synthase (BMOGDS2)
   Bis-molybdopterin mono-guanine dinucleotide + GTP + H+ -> Bis-molybdopterin guanine dinucleotide + Diphosphate  (cytosol)
   Genes: NP_923074.1

58. Molybdenum cofactor synthase (MOCOS)
   2 H+ + Molybdate + Adenylated molybdopterin -> AMP + Cu2+ + H2O + Molybdenum cofactor  (cytosol)
   Genes: NP_926685.1

59. 3,4-Dihydroxy-2-butanone-4-phosphate synthase (DB4PS), EC 4.1.99.12
   D-Ribulose 5-phosphate -> 3,4-dihydroxy-2-butanone 4-phosphate + Formate + H+  (cytosol)
   Genes: NP_923934.1

60. 1-hydroxy-2-methyl-2-(E)-butenyl 4-diphosphate reductase (dmpp) (DMPPS), EC 1.17.1.2
   H+ + 1-hydroxy-2-methyl-2-(E)-butenyl 4-diphosphate + NADH -> Dimethylallyl diphosphate + H2O + NAD+  (cytosol)
   Genes: NP_923933.1

61. Dimethylallyltranstransferase (DMATT), EC 2.5.1.1
   Dimethylallyl diphosphate + Isopentenyl diphosphate -> Geranyl diphosphate + Diphosphate  (cytosol)
   Genes: NP_923362.1 or NP_923699.1

62. Geranyltranstransferase (GRTT), EC 2.5.1.10
   Geranyl diphosphate + Isopentenyl diphosphate -> Farnesyl diphosphate + Diphosphate  (cytosol)
   Genes: NP_923699.1 or NP_924690.1

63. Heme O synthase (HEMEOS), EC 2.5.1.-
   Farnesyl diphosphate + H2O + Protoheme -> Heme O + Diphosphate  (cytosol)
   Genes: NP_925112.1

64. Octaprenyl pyrophosphate synthase (OCTDPS), EC 2.5.1.90
   Farnesyl diphosphate + 5 Isopentenyl diphosphate -> All-trans-Octaprenyl diphosphate + 5 Diphosphate  (cytosol)
   Genes: NP_923699.1

65. 1,4-dihydroxy-2-naphthoate octaprenyltransferase (DHNAOT)
   1,4-Dihydroxy-2-naphthoate + All-trans-Octaprenyl diphosphate -> 2-Demethylmenaquinone 8 + CO2 + H+ + Diphosphate  (cytosol)

66. S-adenosylmethione:2-demethylmenaquinone methyltransferase (AMMQT8_2)
   2-Demethylmenaquinone 8 + S-Adenosyl-L-methionine -> S-Adenosyl-L-homocysteine + H+ + Menaquinone 8  (cytosol)
   Genes: NP_926301.1

67. L-aspartate oxidase (ASPO4)
   L-Aspartate + Menaquinone 8 -> H+ + Iminoaspartate + Menaquinol 8  (cytosol)
   Genes: NP_923792.1

68. 1,4-dihydroxy-2-naphthoate octaprenyltransferase (DHNAOT4), EC 2.5.1.74
   1,4-Dihydroxy-2-naphthoate + H+ + All-trans-Octaprenyl diphosphate -> 2-Demethylmenaquinol 8 + CO2 + Diphosphate  (cytosol)

69. S-adenosylmethione:2-demthylmenaquinole methyltransferase (menaquinone 8) (AMMQLT8), EC 2.1.1.163
   2-Demethylmenaquinol 8 + S-Adenosyl-L-methionine -> S-Adenosyl-L-homocysteine + H+ + Menaquinol 8  (cytosol)
   Genes: NP_926301.1 or NP_926424.1

70. GDP diphosphokinase (GDPDPK), EC 2.7.6.5
   ATP + GDP -> AMP + H+ + Guanosine 3',5'-bis(diphosphate)  (cytosol)
   Genes: NP_925694.1

71. Guanosine-3',5'-bis(diphosphate) 3'-diphosphatase (PPGPPDP), EC 3.1.7.2
   H2O + Guanosine 3',5'-bis(diphosphate) -> GDP + Diphosphate  (cytosol)
   Genes: NP_925061.1

72. Gamma-glutamylcysteine synthetase (GLUCYS), EC 6.3.2.2
   ATP + L-Cysteine + L-Glutamate -> ADP + Gamma-L-Glutamyl-L-cysteine + H+ + Phosphate  (cytosol)
   Genes: NP_925305.1

73. Glutathione synthetase (GTHS), EC 6.3.2.3
   ATP + Gamma-L-Glutamyl-L-cysteine + Glycine -> ADP + Reduced glutathione + H+ + Phosphate  (cytosol)
   Genes: NP_926628.1

74. Formaldehyde glutathione ligase (spontaneous) (FALGTHLs), EC 4.4.1.22
   Formaldehyde + Reduced glutathione <-> Hydroxymethylglutathione  (cytosol)
   Genes: none (spontaneous)

75. Formaldehyde dehydrogenase (FALDH2), EC 1.1.1, 1.1.1.284
   Hydroxymethylglutathione + NAD+ <-> S-Formylglutathione + H+ + NADH  (cytosol)
   Genes: NP_927371.1

76. S-Formylglutathione hydralase (SFGTHi), EC 3.1.2.12
   S-Formylglutathione + H2O -> Formate + Reduced glutathione + H+  (cytosol)
   Genes: NP_927372.1

77. Glutathione oxidoreductase (GTHOr), EC 1.8.1.7
   Oxidized glutathione + H+ + NADPH <-> 2 Reduced glutathione + NADP+  (cytosol)
   Genes: NP_925817.1 or NP_927147.1

78. Glutathione hydralase (periplasmic) (GTHRDHpp), EC 3.4.19, 3.4.19.13
   Reduced glutathione + H2O -> Cys-Gly + L-Glutamate  (periplasm)
   Genes: NP_925305.1 or NP_925950.1

79. GTP cyclohydrolase I (GTPCI), EC 3.5.4.16
   GTP + H2O -> 2-Amino-4-hydroxy-6-(erythro-1,2,3-trihydroxypropyl)dihydropteridine triphosphate + Formate + H+  (cytosol)
   Genes: NP_924526.1 or NP_926539.1

80. Dihydroneopterin triphosphate pyrophosphatase (DNTPPA), EC 3.6.1.67
   2-Amino-4-hydroxy-6-(erythro-1,2,3-trihydroxypropyl)dihydropteridine triphosphate + H2O -> Dihydroneopterin monophosphate + H+ + Diphosphate  (cytosol)
   Genes: NP_923815.1 or NP_925575.1

81. Dihydroneopterin monophosphate dephosphorylase (DNMPPA), EC 3.6.1.-
   Dihydroneopterin monophosphate + H2O -> Dihydroneopterin + Phosphate  (cytosol)
   Genes: NP_924336.1 or NP_925575.1

82. Dihydroneopterin aldolase reversible (DHNPA2r), EC 4.1.2.25
   Dihydroneopterin <-> 6-hydroxymethyl dihydropterin + Glycolaldehyde  (cytosol)
   Genes: NP_924433.1

83. 6-hydroxymethyl-dihydropterin pyrophosphokinase (HPPK2), EC 2.7.6.3
   6-hydroxymethyl dihydropterin + ATP -> 6-hydroxymethyl-dihydropterin pyrophosphate + AMP + H+  (cytosol)
   Genes: NP_925593.1

84. GTP diphosphokinase (GTPDPK), EC 2.7.6.5
   ATP + GTP -> AMP + Guanosine 3'-diphosphate 5'-triphosphate + H+  (cytosol)
   Genes: NP_925061.1 or NP_925694.1

85. Guanosine 3'-diphosphate 5'-triphosphate 3'-diphosphatase (GDPTPDP), EC 3.1.7.2
   Guanosine 3'-diphosphate 5'-triphosphate + H2O -> GTP + Diphosphate  (cytosol)

86. Hydroxymethylpyrimidine kinase (ATP) (HMPK1), EC 2.7.1.49
   4-Amino-5-hydroxymethyl-2-methylpyrimidine + ATP -> 4-Amino-2-methyl-5-phosphomethylpyrimidine + ADP + H+  (cytosol)
   Genes: NP_924457.1

87. Phosphomethylpyrimidine kinase (PMPK), EC 2.7.4.7
   4-Amino-2-methyl-5-phosphomethylpyrimidine + ATP -> 2-Methyl-4-amino-5-hydroxymethylpyrimidine diphosphate + ADP  (cytosol)
   Genes: NP_924457.1

88. 1-hydroxy-2-methyl-2-(E)-butenyl 4-diphosphate reductase (ipdp) (IPDPS), EC 1.17.1.2
   H+ + 1-hydroxy-2-methyl-2-(E)-butenyl 4-diphosphate + NADH -> H2O + Isopentenyl diphosphate + NAD+  (cytosol)
   Genes: NP_923933.1

89. 3-methyl-2-oxobutanoate hydroxymethyltransferase (MOHMT), EC 2.1.2.11
   3-Methyl-2-oxobutanoate + H2O + 5,10-Methylenetetrahydrofolate -> 2-Dehydropantoate + 5,6,7,8-Tetrahydrofolate  (cytosol)
   Genes: NP_923708.1

90. 2-dehydropantoate 2-reductase (DPR), EC 1.1.1.169
   2-Dehydropantoate + H+ + NADPH -> NADP+ + (R)-Pantoate  (cytosol)
   Genes: NP_925603.1

91. NAD diphosphatase (NADDP), EC 3.6.1.9
   H2O + NAD+ -> AMP + 2 H+ + NMN  (cytosol)
   Genes: NP_923673.1

92. Nicotinamide-nucleotide adenylyltransferase (NMNAT), EC 2.7.7.18
   ATP + H+ + NMN -> NAD+ + Diphosphate  (cytosol)
   Genes: NP_924606.1 or NP_926962.1

93. NAD kinase (NADK), EC 2.7.1.23
   ATP + NAD+ -> ADP + H+ + NADP+  (cytosol)
   Genes: NP_923419.1 or NP_926471.1

94. Naphthoate synthase (NPHS), EC 4.1.3.36
   O-Succinylbenzoyl-CoA -> CoA + 1,4-Dihydroxy-2-naphthoate  (cytosol)

95. Phosphopantothenoylcysteine decarboxylase (PPCDC), EC 4.1.1.36
   N-((R)-4-Phosphopantothenoyl)-L-cysteine + H+ -> CO2 + Pantetheine 4'-phosphate  (cytosol)
   Genes: NP_924494.1

96. Pantetheine-phosphate adenylyltransferase (PTPATi), EC 2.7.7.3
   ATP + H+ + Pantetheine 4'-phosphate -> Dephospho-CoA + Diphosphate  (cytosol)
   Genes: NP_923793.1

97. Dephospho-CoA kinase (DPCOAK), EC 2.7.1.24
   ATP + Dephospho-CoA -> ADP + CoA + H+  (cytosol)
   Genes: NP_925080.1

98. Coproporphyrinogen oxidase (O2 required) (CPPPGO), EC 1.3.3.3
   Coproporphyrinogen III + 2 H+ + O2 -> 2 CO2 + 2 H2O + Protoporphyrinogen IX  (cytosol)
   Genes: NP_926822.1

99. Protoporphyrinogen oxidase (aerobic) (PPPGO), EC 1.3.3.4
   1.5 O2 + Protoporphyrinogen IX -> 3 H2O + Protoporphyrin  (cytosol)
   Genes: NP_924701.1 or NP_925986.1

100. Ferrochelatase (FCLT), EC 4.99.1.1
   Fe2+ + Protoporphyrin -> 2 H+ + Protoheme  (cytosol)
   Genes: NP_923785.1

101. Glutamate-1-semialdehyde aminotransferase (G1SAT), EC 5.4.3.8
   L-Glutamate 1-semialdehyde <-> 5-Amino-4-oxopentanoate  (cytosol)
   Genes: NP_923017.1

102. Porphobilinogen synthase (PPBNGS), EC 4.2.1.24
   2 5-Amino-4-oxopentanoate -> H+ + 2 H2O + Porphobilinogen  (cytosol)
   Genes: NP_927304.1

103. Hydroxymethylbilane synthase (HMBS), EC 4.3.1.8
   H2O + 4 Porphobilinogen -> Hydroxymethylbilane + 4 Ammonium  (cytosol)
   Genes: NP_926158.1

104. Uroporphyrinogen-III synthase (UPP3S), EC 4.2.1.75
   Hydroxymethylbilane -> H2O + Uroporphyrinogen III  (cytosol)
   Genes: NP_924180.1

105. Uroporphyrinogen decarboxylase (uroporphyrinogen III) (UPPDC1), EC 4.1.1.37
   4 H+ + Uroporphyrinogen III -> 4 CO2 + Coproporphyrinogen III  (cytosol)
   Genes: NP_926823.1

106. Glutamyl-tRNA reductase (GLUTRR), EC 1.2.1.70
   L-Glutamyl-tRNA(Glu) + H+ + NADPH -> L-Glutamate 1-semialdehyde + NADP+ + TRNA (Glu)  (cytosol)
   Genes: NP_924164.1

107. Glutamyl-tRNA synthetase (GLUTRS), EC 6.1.1.24
   ATP + L-Glutamate + TRNA (Glu) -> AMP + L-Glutamyl-tRNA(Glu) + Diphosphate  (cytosol)
   Genes: NP_925324.1

Genes: NP_924076.1, NP_926301.1, NP_926424.1, NP_924196.1, NP_926480.1, NP_925168.1, NP_925791.1, NP_927174.1, NP_923792.1, NP_926685.1, NP_923074.1, NP_927274.1, NP_923048.1, NP_923890.1, NP_926822.1, NP_923934.1, NP_925422.1, NP_923486.1, NP_924234.1, NP_924433.1, NP_923362.1, NP_923699.1, NP_923933.1, NP_924336.1, NP_925575.1, NP_923815.1, NP_925080.1, NP_925603.1, NP_925198.1, NP_923140.1, NP_927371.1, NP_923785.1, NP_923163.1, NP_925711.1, NP_926774.1, NP_923017.1, NP_925694.1, NP_925305.1, NP_924164.1, NP_925324.1, NP_924690.1, NP_925817.1, NP_927147.1, NP_925950.1, NP_926628.1, NP_924526.1, NP_926539.1, NP_925061.1, NP_926374.1, NP_925112.1, NP_926158.1, NP_924457.1, NP_925593.1, NP_924320.1, NP_927330.1, NP_926493.1, NP_925737.1, NP_927312.1, NP_923708.1, NP_923612.1, NP_927313.1, NP_923673.1, NP_923419.1, NP_926471.1, NP_924606.1, NP_926962.1, NP_923834.1, NP_923475.1, NP_925956.1, NP_924414.1, NP_927358.1, NP_924752.1, NP_925183.1, NP_923916.1, NP_923779.1, NP_925940.1, NP_927304.1, NP_924494.1, NP_924701.1, NP_925986.1, NP_923793.1, NP_923138.1, NP_923988.1, NP_926550.1, NP_927372.1, NP_923348.1, NP_924753.1, NP_926244.1, NP_923349.1, NP_924180.1, NP_926823.1